One subsystem of AGORA2 Dorea formicigenerans ERR1022384, a genome-scale metabolic model of Dorea formicigenerans ERR1022384, version 2.01: 13 reactions and 14 genes.

1. Deoxyribokinase, EC 2.7.1.15
   ATP + 2-deoxy-D-ribose => 2-deoxy-D-ribose 5-phosphate(2-) + ADP + proton  (cytosol)
   Genes: ERR1022384.contigs.RAST.CDS.687

2. 2-Deoxy-D-Ribose 1-Phosphate 1, 5-Phosphomutase Ec:5.4.2.7
   2-Deoxy-D-ribose 1-phosphate <=> 2-deoxy-D-ribose 5-phosphate(2-)  (cytosol)
   Genes: ERR1022384.contigs.RAST.CDS.1312

3. 2-dehydro-3-deoxy-D-gluconate-6-phosphate, EC 4.1.2.14
   2-Dehydro-3-deoxy-D-gluconate 6-phosphate <=> Glyceraldehyde 3-phosphate + Pyruvate  (cytosol)
   Genes: ERR1022384.contigs.RAST.CDS.252 and ERR1022384.contigs.RAST.CDS.252

4. Transaldolase, EC 2.2.1.2
   Glyceraldehyde 3-phosphate + Sedoheptulose 7-phosphate <=> D-Erythrose 4-phosphate + D-Fructose 6-phosphate  (cytosol)
   Genes: ERR1022384.contigs.RAST.CDS.50

5. Sedoheptulose 1,7-bisphosphate D-glyceraldehyde-3-phosphate-lyase, EC 4.1.2.13
   Sedoheptulose 1,7-bisphosphate <=> Dihydroxyacetone phosphate + D-Erythrose 4-phosphate  (cytosol)
   Genes: ERR1022384.contigs.RAST.CDS.153

6. Transketolase, EC 2.2.1.1
   D-Erythrose 4-phosphate + D-xylulose 5-phosphate(2-) <=> D-Fructose 6-phosphate + Glyceraldehyde 3-phosphate  (cytosol)
   Genes: ERR1022384.contigs.RAST.CDS.1033 or ERR1022384.contigs.RAST.CDS.1032

7. Transketolase, EC 2.2.1.1
   alpha-D-Ribose 5-phosphate + D-xylulose 5-phosphate(2-) <=> Glyceraldehyde 3-phosphate + Sedoheptulose 7-phosphate  (cytosol)
   Genes: ERR1022384.contigs.RAST.CDS.1033 or ERR1022384.contigs.RAST.CDS.1032

8. ATPSedoheptulose 7-phosphate 1-phosphotransferase, EC 2.7.1.11
   ATP + Sedoheptulose 7-phosphate => ADP + proton + Sedoheptulose 1,7-bisphosphate  (cytosol)
   Genes: ERR1022384.contigs.RAST.CDS.1771 or ERR1022384.contigs.RAST.CDS.217

9. Phosphopentomutase, EC 5.4.2.-, 5.4.2.2, 5.4.2.7
   alpha-D-Ribose 1-phosphate <=> alpha-D-Ribose 5-phosphate  (cytosol)
   Genes: ERR1022384.contigs.RAST.CDS.1312

10. Phosphoribosylpyrophosphate Synthetase, EC 2.7.6.1
   ATP + alpha-D-Ribose 5-phosphate <=> AMP + proton + 5-Phospho-alpha-D-ribose 1-diphosphate  (cytosol)
   Genes: ERR1022384.contigs.RAST.CDS.2050 or ERR1022384.contigs.RAST.CDS.2826

11. Ribose-5-Phosphate Isomerase, EC 5.3.1.6
   alpha-D-Ribose 5-phosphate <=> D-ribulose 5-phosphate(2-)  (cytosol)
   Genes: ERR1022384.contigs.RAST.CDS.1247

12. Ribulose 5-Phosphate 3-Epimerase, EC 5.1.3.1
   D-ribulose 5-phosphate(2-) <=> D-xylulose 5-phosphate(2-)  (cytosol)
   Genes: ERR1022384.contigs.RAST.CDS.1648 or ERR1022384.contigs.RAST.CDS.2295

13. Ribokinase, EC 2.7.1.15
   ATP + D-ribose => ADP + proton + alpha-D-Ribose 5-phosphate  (cytosol)
   Genes: ERR1022384.contigs.RAST.CDS.687

Subsystem: Pentose phosphate pathway